Cell cycle organisation > organellar DNA replication > DNA recombination
Vanilla planifolia, MapMan bin assignment (PLAZA 5.0)

Identifier: 13.5.7
Parent bin: Cell cycle organisation > organellar DNA replication
Child terms with annotated genes: Cell cycle organisation > organellar DNA replication > DNA recombination > recombination mediator (Whirly) (2); Cell cycle organisation > organellar DNA replication > DNA recombination > recombination mediator (RAD52) (3); Cell cycle organisation > organellar DNA replication > DNA recombination > Holliday junction resolvase (MOC1) (1)

Cell cycle organisation > organellar DNA replication > DNA recombination > recombination mediator (Whirly) (2):
- HPP92_021792
- HPP92_027658

Cell cycle organisation > organellar DNA replication > DNA recombination > recombination mediator (RAD52) (3):
HPP92_001196, HPP92_001279, HPP92_007177

Cell cycle organisation > organellar DNA replication > DNA recombination > Holliday junction resolvase (MOC1) (1):
HPP92_025063
